Protein biosynthesis > ribosome biogenesis > rRNA biosynthesis > post-transcriptional rRNA modification > methylation > rRNA guanosine methyltransferase (RID2/Bud23/WBSCR22)
Brassica napus, MapMan bin assignment (PLAZA 5.0)

Identifier: 17.1.1.2.1.4
Parent bin: Protein biosynthesis > ribosome biogenesis > rRNA biosynthesis > post-transcriptional rRNA modification > methylation

Genes assigned to this bin (6):
- C03p79720
- A02p08640
- C03p15070
- A10p17910
- C02p14420
- A03p12910
